# Nucleotide excision repair - Paenibacillus lycopersici
KEGG pathway plyc03420
Organism: Paenibacillus lycopersici (Prokaryotes > Bacteria > Bacilli > Paenibacillus)
The steps and any description are KEGG's general ones. This genome's genes are matched to them by orthology.
Class: Genetic Information Processing > Replication and repair

[Genes]
  mfd (GXP70_01000): transcription-repair coupling factor [K03723; EC 5.6.2.4]
  uvrA (GXP70_22175): excinuclease ABC subunit UvrA [K03701]
  uvrA (GXP70_27925): excinuclease ABC subunit UvrA [K03701]
  uvrB (GXP70_27930): excinuclease ABC subunit UvrB [K03702]
  uvrC (GXP70_08880): excinuclease ABC subunit UvrC [K03703]
  GXP70_23175: GIY-YIG nuclease family protein [K03703]
  GXP70_00155: UvrD-helicase domain-containing protein [K03657; EC 5.6.2.4]
  GXP70_13080: ATP-binding domain-containing protein [K03657; EC 5.6.2.4]
  GXP70_13135: UvrD-helicase domain-containing protein [K03657; EC 5.6.2.4]
  GXP70_24365: UvrD-helicase domain-containing protein [K03657; EC 5.6.2.4]
  pcrA (GXP70_27880): DNA helicase PcrA [K03657; EC 5.6.2.4]
  polA (GXP70_21445): DNA polymerase I [K02335; EC 2.7.7.7]
  ligA (GXP70_27875): NAD-dependent DNA ligase LigA [K01972; EC 6.5.1.2]
  GXP70_18930: DEAD/DEAH box helicase family protein [K10843; EC 5.6.2.4]
  GXP70_29030: ATP-dependent DNA helicase [K10844; EC 5.6.2.3]
